Protein glycosylation in Dracunculus medinensis

Class: Protein modification. Proteins placed by automatic annotation (unreviewed entries).

Member: alpha-1,3-mannosyl-glycoprotein 2-beta-N-acetylglucosaminyltransferase (EC 2.4.1.101). Genes: DME_LOCUS8620 (A0A0N4UBX8), DME_LOCUS2643 (A0A0N4ULR5), DME_LOCUS890 (A0A3P7Q5X9)
  N(4)-(alpha-D-Man-(1->3)-[alpha-D-Man-(1->3)-[alpha-D-Man-(1->6)]-alpha-D-Man-(1->6)]-beta-D-Man-(1->4)-beta-D-GlcNAc-(1->4)-beta-D-GlcNAc)-L-asparaginyl-[protein] (N-glucan mannose isomer 5A1,2) + UDP-N-acetyl-alpha-D-glucosamine = N(4)-{beta-D-GlcNAc-(1->2)-alpha-D-Man-(1->3)-[alpha-D-Man-(1->3)-[alpha-D-Man-(1->6)]-alpha-D-Man-(1->6)]-beta-D-Man-(1->4)-beta-D-GlcNAc-(1->4)-beta-D-GlcNAc}-L-asparaginyl-[protein] + UDP + H(+) [RHEA:11456]
Member: alpha-1,6-mannosyl-glycoprotein 2-beta-N-acetylglucosaminyltransferase (EC 2.4.1.143). Genes: DME_LOCUS7763 (A0A3P7PSP0)
  an N(4)-{beta-D-GlcNAc-(1->2)-alpha-D-Man-(1->3)-[alpha-D-Man-(1->6)]-beta-D-Man-(1->4)-beta-D-GlcNAc-(1->4)-beta-D-GlcNAc}-L-asparaginyl-[protein] + UDP-N-acetyl-alpha-D-glucosamine = N(4)-{beta-D-GlcNAc-(1->2)-alpha-D-Man-(1->3)-[beta-D-GlcNAc-(1->2)-alpha-D-Man-(1->6)]-beta-D-Man-(1->4)-beta-D-GlcNAc-(1->4)-beta-D-GlcNAc}-L-asparaginyl-[protein] + UDP + H(+) [RHEA:12941]
Member: UDP-N-acetylglucosamine--dolichyl-phosphate N-acetylglucosaminephosphotransferase (EC 2.7.8.15). Genes: DME_LOCUS4103 (A0A0N4URL0)
  a di-trans,poly-cis-dolichyl phosphate + UDP-N-acetyl-alpha-D-glucosamine = an N-acetyl-alpha-D-glucosaminyl-diphospho-di-trans,poly-cis-dolichol + UMP [RHEA:13289]
Member: alpha-1,6-mannosyl-glycoprotein 6-beta-N-acetylglucosaminyltransferase (EC 2.4.1.155). Genes: DME_LOCUS118 (A0A0N4U7D0)
  N(4)-{beta-D-GlcNAc-(1->2)-[beta-D-GlcNAc-(1->4)]-alpha-D-Man-(1->3)-[beta-D-GlcNAc-(1->2)-alpha-D-Man-(1->6)]-beta-D-Man-(1->4)-beta-D-GlcNAc-(1->4)-beta-D-GlcNAc}-L-asparaginyl-[protein] + UDP-N-acetyl-alpha-D-glucosamine = N(4)-{beta-D-GlcNAc-(1->2)-[beta-D-GlcNAc-(1->4)]-alpha-D-Man-(1->3)-[beta-D-GlcNAc-(1->2)-[beta-D-GlcNAc-(1->6)]-alpha-D-Man-(1->6)]-beta-D-Man-(1->4)-beta-D-GlcNAc-(1->4)-beta-D-GlcNAc}-L-asparaginyl-[protein] + UDP + H(+) [RHEA:16921]
Member: dolichyl-phosphate-mannose--protein mannosyltransferase (EC 2.4.1.109). Genes: DME_LOCUS7365 (A0A158Q3U3)
  a di-trans,poly-cis-dolichyl beta-D-mannosyl phosphate + L-seryl-[protein] = 3-O-(alpha-D-mannosyl)-L-seryl-[protein] + a di-trans,poly-cis-dolichyl phosphate + H(+) [RHEA:17377]
  a di-trans,poly-cis-dolichyl beta-D-mannosyl phosphate + L-threonyl-[protein] = 3-O-(alpha-D-mannosyl)-L-threonyl-[protein] + a di-trans,poly-cis-dolichyl phosphate + H(+) [RHEA:53396]
Member: dolichyl-phosphate beta-D-mannosyltransferase (EC 2.4.1.83). Genes: DME_LOCUS151 (A0A0N4U7G1)
  a di-trans,poly-cis-dolichyl phosphate + GDP-alpha-D-mannose = a di-trans,poly-cis-dolichyl beta-D-mannosyl phosphate + GDP [RHEA:21184]
Member: dolichyl-diphosphooligosaccharide--protein glycotransferase (EC 2.4.99.18). Genes: DME_LOCUS4936 (A0A0N4U1S6), DME_LOCUS3880 (A0A0N4UQW0), DME_LOCUS3881 (A0A158Q6L6), DME_LOCUS4318 (A0A3P7QHZ4)
  a di-trans,poly-cis-dolichyl diphosphooligosaccharide + L-asparaginyl-[protein] = N(4)-(oligosaccharide-(1->4)-N-acetyl-beta-D-glucosaminyl-(1->4)-N-acetyl-beta-D-glucosaminyl)-L-asparaginyl-[protein] + a di-trans,poly-cis-dolichyl diphosphate + H(+) [RHEA:22980]
Member: galactosylgalactosylxylosylprotein 3-beta-glucuronosyltransferase (EC 2.4.1.135). Genes: DME_LOCUS5533 (A0A0N4U379), DME_LOCUS5602 (A0A0N4U3E1), DME_LOCUS7645 (A0A158Q3Z4)
  3-O-(beta-D-galactosyl-(1->3)-beta-D-galactosyl-(1->4)-beta-D-xylosyl)-L-seryl-[protein] + UDP-alpha-D-glucuronate = 3-O-(beta-D-GlcA-(1->3)-beta-D-Gal-(1->3)-beta-D-Gal-(1->4)-beta-D-Xyl)-L-seryl-[protein] + UDP + H(+) [RHEA:24168]
Member: GDP-Man:Man1GlcNAc2-PP-dolichol alpha-1,3-mannosyltransferase (EC 2.4.1.132); GDP-Man:Man2GlcNAc2-PP-dolichol alpha-1,6-mannosyltransferase (EC 2.4.1.257). Genes: DME_LOCUS1674 (A0A0N4UHZ5)
  a beta-D-Man-(1->4)-beta-D-GlcNAc-(1->4)-alpha-D-GlcNAc-diphospho-di-trans,poly-cis-dolichol + GDP-alpha-D-mannose = an alpha-D-Man-(1->3)-beta-D-Man-(1->4)-beta-D-GlcNAc-(1->4)-alpha-D-GlcNAc-diphospho-di-trans,poly-cis-dolichol + GDP + H(+) [RHEA:29515]
  an alpha-D-Man-(1->3)-beta-D-Man-(1->4)-beta-D-GlcNAc-(1->4)-alpha-D-GlcNAc-diphospho-di-trans,poly-cis-dolichol + GDP-alpha-D-mannose = an alpha-D-Man-(1->3)-[alpha-D-Man-(1->6)]-beta-D-Man-(1->4)-beta-D-GlcNAc-(1->4)-alpha-D-GlcNAc-diphospho-di-trans,poly-cis-dolichol + GDP + H(+) [RHEA:29519]
Member: GDP-Man:Man2GlcNAc2-PP-dolichol alpha-1,6-mannosyltransferase (EC 2.4.1.257); GDP-Man:Man1GlcNAc2-PP-dolichol alpha-1,3-mannosyltransferase (EC 2.4.1.132). Genes: DME_LOCUS9440 (A0A0N4UFD9)
  an alpha-D-Man-(1->3)-beta-D-Man-(1->4)-beta-D-GlcNAc-(1->4)-alpha-D-GlcNAc-diphospho-di-trans,poly-cis-dolichol + GDP-alpha-D-mannose = an alpha-D-Man-(1->3)-[alpha-D-Man-(1->6)]-beta-D-Man-(1->4)-beta-D-GlcNAc-(1->4)-alpha-D-GlcNAc-diphospho-di-trans,poly-cis-dolichol + GDP + H(+) [RHEA:29519]
  a beta-D-Man-(1->4)-beta-D-GlcNAc-(1->4)-alpha-D-GlcNAc-diphospho-di-trans,poly-cis-dolichol + GDP-alpha-D-mannose = an alpha-D-Man-(1->3)-beta-D-Man-(1->4)-beta-D-GlcNAc-(1->4)-alpha-D-GlcNAc-diphospho-di-trans,poly-cis-dolichol + GDP + H(+) [RHEA:29515]
Member: GDP-Man:Man3GlcNAc2-PP-dolichol alpha-1,2-mannosyltransferase (EC 2.4.1.131). Genes: DME_LOCUS4921 (A0A0N4U1R3)
  an alpha-D-Man-(1->3)-[alpha-D-Man-(1->6)]-beta-D-Man-(1->4)-beta-D-GlcNAc-(1->4)-alpha-D-GlcNAc-diphospho-di-trans,poly-cis-dolichol + 2 GDP-alpha-D-mannose = an alpha-D-Man-(1->2)-alpha-D-Man-(1->2)-alpha-D-Man-(1->3)-[alpha-D-Man-(1->6)]-beta-D-Man-(1->4)-beta-D-GlcNAc-(1->4)-alpha-D-GlcNAc-diphospho-di-trans,poly-cis-dolichol + 2 GDP + 2 H(+) [RHEA:29523]
Member: ditrans,polycis-polyprenyl diphosphate synthase [(2E,6E)-farnesyl diphosphate specific] (EC 2.5.1.87). Genes: DME_LOCUS10779 (A0A0N4UPH1)
  n isopentenyl diphosphate + (2E,6E)-farnesyl diphosphate = a di-trans,poly-cis-polyprenyl diphosphate + n diphosphate [RHEA:53008]
Member. Genes: DME_LOCUS9212 (A0A0N4UDJ8)
  N(4)-(alpha-D-Man-(1->2)-alpha-D-Man-(1->2)-alpha-D-Man-(1->3)-[alpha-D-Man-(1->2)-alpha-D-Man-(1->3)-[alpha-D-Man-(1->2)-alpha-D-Man-(1->6)]-alpha-D-Man-(1->6)]-beta-D-Man-(1->4)-beta-D-GlcNAc-(1->4)-beta-D-GlcNAc)-L-asparaginyl-[protein] (N-glucan mannose isomer 9A1,2,3B1,2,3) + UDP-alpha-D-glucose = N(4)-(alpha-D-Glc-(1->3)-alpha-D-Man-(1->2)-alpha-D-Man-(1->2)-alpha-D-Man-(1->3)-[alpha-D-Man-(1->2)-alpha-D-Man-(1->3)-[alpha-D-Man-(1->2)-alpha-D-Man-(1->6)]-alpha-D-Man-(1->6)]-beta-D-Man-(1->4)-beta-D-GlcNAc-(1->4)-beta-D-GlcNAc)-L-asparaginyl-[protein] + UDP + H(+) [RHEA:61304]
Member: peptide-O-fucosyltransferase (EC 2.4.1.221). Genes: DME_LOCUS6718 (A0A0N4U635)
  L-seryl-[protein] + GDP-beta-L-fucose = 3-O-(alpha-L-fucosyl)-L-seryl-[protein] + GDP + H(+) [RHEA:63644]
  L-threonyl-[protein] + GDP-beta-L-fucose = 3-O-(alpha-L-fucosyl)-L-threonyl-[protein] + GDP + H(+) [RHEA:70491]
Member: polyprenal reductase (EC 1.3.1.94). Genes: DME_LOCUS2177 (A0A0N4UK29)
  a di-trans,poly-cis-dolichal + NADP(+) = a di-trans,poly-cis-polyprenal + NADPH + H(+) [RHEA:80727]
Other members. Genes: DME_LOCUS4605 (A0A0N4U0Z6), DME_LOCUS5090 (A0A0N4U255), DME_LOCUS5098 (A0A0N4U261), DME_LOCUS5504 (A0A0N4U351), DME_LOCUS6195 (A0A0N4U4U9), DME_LOCUS6794 (A0A0N4U699), DME_LOCUS6795 (A0A0N4U6A0), DME_LOCUS7695 (A0A0N4U9D6), DME_LOCUS7892 (A0A0N4U9V0), DME_LOCUS8724 (A0A0N4UC62), DME_LOCUS610 (A0A0N4UDS9), DME_LOCUS751 (A0A0N4UEB1), DME_LOCUS9795 (A0A0N4UHG6), DME_LOCUS10034 (A0A0N4UIG3), DME_LOCUS1907 (A0A0N4UJ27), DME_LOCUS10172 (A0A0N4UJG6), DME_LOCUS2089 (A0A0N4UJV5), DME_LOCUS2091 (A0A0N4UJV7), DME_LOCUS2402 (A0A0N4UKW0), DME_LOCUS2441 (A0A0N4UL17), DME_LOCUS10426 (A0A0N4ULB1), DME_LOCUS10520 (A0A0N4UMA5), DME_LOCUS2944 (A0A0N4UMV7), DME_LOCUS2960 (A0A0N4UMX0), DME_LOCUS3368 (A0A0N4UP82), DME_LOCUS3369 (A0A0N4UP83), DME_LOCUS3414 (A0A0N4UPD1), DME_LOCUS3452 (A0A0N4UPI5), DME_LOCUS3501 (A0A0N4UPQ3), DME_LOCUS3648 (A0A0N4UQ50), DME_LOCUS4288 (A0A0N4US64), DME_LOCUS4317 (A0A0N4US93), DME_LOCUS4689 (A0A158Q2K8), DME_LOCUS5144 (A0A158Q2T3), DME_LOCUS6386 (A0A158Q3A9), DME_LOCUS594 (A0A158Q4R6), DME_LOCUS10213 (A0A158Q5N8), DME_LOCUS3647 (A0A158Q6H4), DME_LOCUS611 (A0A3P7PNM8)
